Protein modification > methylation > arginine N-methyltransferase activities
Lotus japonicus, MapMan bin assignment (MapMan store resource 543)

Identifier: 18.10.2
Parent bin: Protein modification > methylation
Child terms with annotated genes: Protein modification > methylation > arginine N-methyltransferase activities > type-I arginine N-methyltransferase (PRMT10) (1); Protein modification > methylation > arginine N-methyltransferase activities > type-II arginine N-methyltransferase (PRMT7) (1)

Protein modification > methylation > arginine N-methyltransferase activities > type-I arginine N-methyltransferase (PRMT10) (1):
lotjagi1g1v0201100

Protein modification > methylation > arginine N-methyltransferase activities > type-II arginine N-methyltransferase (PRMT7) (1):
- lotjagi4g1v0203700
